Organism: Zostera marina
Source: MapMan bin assignment (PLAZA 5.0)

Envelope to bridging (1):
Zosma03g00730

Movement (6):
Zosma01g39460, Zosma02g15700, Zosma02g17680, Zosma03g03940, Zosma03g08640, Zosma06g30720

Shape determination (11):
Zosma01g37140, Zosma02g04180, Zosma02g25330, Zosma02g25360, Zosma03g00240, Zosma04g14430, Zosma04g18890, Zosma06g00530, Zosma06g02910, Zosma1298g00030, Zosma213g00030

MapMan bin: Cytoskeleton organisation > nuclear dynamics
Identifier: 20.4
Parent bin: Cytoskeleton organisation
Child terms with annotated genes: Cytoskeleton organisation > nuclear dynamics > nuclear envelope to cytoskeleton bridging (1); Cytoskeleton organisation > nuclear dynamics > nuclear movement (6); Cytoskeleton organisation > nuclear dynamics > nuclear shape determination (11)
